Pathway: Viral life cycle - HIV-1 - Lotus japonicus
KEGG pathway lja03250
Organism: Lotus japonicus (Eukaryotes > Plants > Eudicots > Pea family)
The steps and any description are KEGG's general ones. This genome's genes are matched to them by orthology.
Class: Genetic Information Processing > Information processing in viruses

[Interactions and regulation (reference wiring, genes placed by orthology)]
- Lj0g3v0358599.1 [TRPO3]/Lj4g3v1586960.2 [TRPO3] binds Lj6g3v0753090.1 [CPSF6_7]/Lj6g3v0753090.2 [CPSF6_7]/Lj6g3v0754260.1 [CPSF6_7].
- Lj6g3v0753090.1 [CPSF6_7]/Lj6g3v0753090.2 [CPSF6_7]/Lj6g3v0754260.1 [CPSF6_7] binds Lj0g3v0358599.1 [TRPO3]/Lj4g3v1586960.2 [TRPO3].
- Lj0g3v0337519.1 [RAN] group (Lj0g3v0337519.1 [RAN], Lj0g3v0196629.1 [RAN], Lj1g3v1912870.1 [RAN], Lj4g3v1833610.1 [RAN]) binds Lj3g3v3627880.1 [XPO1]/Lj3g3v3627880.2 [XPO1]/Lj3g3v3628910.1 [XPO1].

[Genes]
- Lj2g3v1014300.1: - [K22544; EC 3.1.5.-]
- Lj4g3v1034350.1: - [K09578; EC 5.2.1.8]
- Lj6g3v0753090.1: - [K14398]
- Lj6g3v0753090.2: - [K14398]
- Lj6g3v0754260.1: - [K14398]
- Lj0g3v0358599.1: - [K15436]
- Lj4g3v1586960.2: - [K15436]
- Lj0g3v0270249.2: - [K04498; EC 2.3.1.48]
- Lj0g3v0270249.1: - [K04498; EC 2.3.1.48]
- Lj1g3v4450300.1: - [K06062; EC 2.3.1.48]
- Lj3g3v0397090.1: - [K15188]
- Lj4g3v0668220.1: - [K15188]
- Lj4g3v0668220.2: - [K15188]
- Lj5g3v2057400.2: - [K15188]
- Lj5g3v2057400.3: - [K15188]
- Lj1g3v3381430.2: - [K15171]
- Lj1g3v3381430.3: - [K15171]
- Lj6g3v1690550.1: - [K15171]
- Lj0g3v0353419.1: - [K15172]
- Lj3g3v3627880.1: - [K14290]
- Lj3g3v3627880.2: - [K14290]
- Lj3g3v3628910.1: - [K14290]
- Lj0g3v0337519.1: - [K07936]
- Lj0g3v0196629.1: - [K07936]
- Lj1g3v1912870.1: - [K07936]
- Lj4g3v1833610.1: - [K07936]
- Lj3g3v3527360.1: - [K12183]
- Lj1g3v1355780.1: - [K12195]
- Lj4g3v2826700.1: - [K12195]
- Lj0g3v0097069.1: - [K12194]
- Lj2g3v0907510.1: - [K12194]
- Lj4g3v3020520.1: - [K12194]
- Lj4g3v3020520.2: - [K12194]
- Lj0g3v0288119.1: - [K12200]
- Lj0g3v0079279.1: - [K12196]
- Lj3g3v2995710.1: - [K12196]
- Lj3g3v1149140.1: - [K12196]
